Organism: Lentzea waywayandensis. Proteins placed by automatic annotation (unreviewed entries).

Member: pyrroloquinoline-quinone synthase (EC 1.3.3.11). Genes: pqqC (SAMN04488564_110301, A0A1I6FB42)
  6-(2-amino-2-carboxyethyl)-7,8-dioxo-1,2,3,4,7,8-hexahydroquinoline-2,4-dicarboxylate + 3 O2 = pyrroloquinoline quinone + 2 H2O2 + 2 H2O + H(+) [RHEA:10692]
Member: PqqA peptide cyclase (EC 1.21.98.4). Genes: pqqE (SAMN04488564_110303, A0A1I6FAV6)
  [PQQ precursor protein] + S-adenosyl-L-methionine = E-Y cross-linked-[PQQ precursor protein] + 5'-deoxyadenosine + L-methionine + H(+) [RHEA:56836]
Other members. Genes: SAMN04488564_110302 (A0A1I6FAU7), SAMN04488564_110300 (A0A1I6FAX6), pqqB (SAMN04488564_110304, A0A1I6FBE3)

Pathway: pyrroloquinoline quinone biosynthesis (cofactor biosynthesis) in Lentzea waywayandensis.
